Oxidative phosphorylation in Mugil cephalus

Class: Energy metabolism. Proteins placed by automatic annotation (unreviewed entries).

Member: cytochrome-c oxidase (EC 7.1.1.9). Genes: COX1 (A7TVK6), COI (E3UVX1)
  4 Fe(II)-[cytochrome c] + O2 + 8 H(+)(in) = 4 Fe(III)-[cytochrome c] + 2 H2O + 4 H(+)(out) [RHEA:11436]
